Lysosome - Curtobacterium sp. BH-2-1-1
KEGG pathway cub04142
Organism: Curtobacterium sp. BH-2-1-1 (Prokaryotes > Bacteria > Actinomycetota > Curtobacterium)
The steps and any description are KEGG's general ones. This genome's genes are matched to them by orthology.
Class: Cellular Processes > Transport and catabolism

Genes
* BJK06_15100: hypothetical protein [K24915]
* BJK06_10485: alpha-L-fucosidase [K01206; EC 3.2.1.51]
* BJK06_12280: alpha-L-fucosidase [K01206; EC 3.2.1.51]
* BJK06_05670: hypothetical protein [K12373; EC 3.2.1.52]
* BJK06_07555: hypothetical protein [K12373; EC 3.2.1.52]
* BJK06_05730: hypothetical protein [K01192; EC 3.2.1.25]
* BJK06_14930: beta-mannosidase [K01192; EC 3.2.1.25]
